Organism: Mus musculus (translated from human by orthology)
Evidence: text mining, prediction, high-throughput screens or automatic expansion of pathway diagrams; not curated as such by hand

Text-mined or predicted regulation:
1. Rara (Retinoic acid receptor alpha) induces transcription of [this gene product] [ExTRI; PMID 21053424]
2. Runx1 regulates transcription of [this gene product] [PAZAR, DoRothEA confidence D; PMID 20019798]
3. Transcription factors without a cited paper, each regulates transcription of [this gene product]: Adnp, Arid2, Bhlhe40, Epas1, Etv1, Etv4, Foxk2, Foxm1, Foxp2, Ikzf1, Klf9, Maz, Mbd1, Mbd3, Mxi1, Nfe2l2, Nr1h2, Nr4a1, Satb1, Smad4, Snai2, Sox9, Sp1, Sp4, Tbp, Tgif2, Usf1, Yy1, Zc3h8, Zeb1, Zfp384, Zhx1, Zhx2, Zkscan1, Znf207, Znf24, Znf740 [ReMap, DoRothEA confidence D]; Atf3 [ARACNe-GTEx, ReMap, DoRothEA confidence C]; Cebpa [HOCOMOCO, JASPAR, PAZAR, ReMap, DoRothEA confidence B]; Cebpb, Fosl2, Foxa2, Nr3c1, Rad21, Smc3 [ENCODE-proximal]; Cebpd, Elf1 [HOCOMOCO, ReMap, DoRothEA confidence C]; Cebpg [JASPAR, ReMap, DoRothEA confidence C]; Ctcf, Tfap2c [ENCODE-proximal, PAZAR, DoRothEA confidence D]; E2f1, E2f4, Esr1, Foxp1, Gata2, Gata3, Hnf4a, Stat1 [PAZAR, DoRothEA confidence D]; Egr1 [ARACNe-GTEx, PAZAR, DoRothEA confidence D]; Ets1, Mitf [PAZAR, ReMap, DoRothEA confidence B]; Fos [ARACNe-GTEx, ENCODE-proximal, HOCOMOCO, PAZAR, DoRothEA confidence B]; Fosl1 [ARACNe-GTEx, HOCOMOCO, ReMap, DoRothEA confidence B]; Jun, Jund [ENCODE-proximal, ReMap, DoRothEA confidence D]

Target: Trib1
Identifier: Q8K4K4
Protein name: Tribbles homolog 1